Organism: Physcomitrium patens
Source: MapMan bin assignment (PLAZA 5.0)

Genes assigned to this bin (5):
- LOC112273349 (uncharacterized LOC112273349)
- Pp3c23_22150
- Pp3c23_22200
- LOC112292403 (uncharacterized LOC112292403)
- LOC112273388 (uncharacterized LOC112273388)

MapMan bin: RNA biosynthesis > RNA polymerase II-dependent transcription > transcription co-activation > SAGA complex > HAT histone acetyltransferase module > component ADA3
Identifier: 15.3.4.3.1.3
Parent bin: RNA biosynthesis > RNA polymerase II-dependent transcription > transcription co-activation > SAGA complex > HAT histone acetyltransferase module
